NAD(+) biosynthesis in Methylotenera oryzisoli

Class: Cofactor biosynthesis. Proteins placed by automatic annotation (unreviewed entries).

Sub-pathway: iminoaspartate from L-aspartate (oxidase route)
Step 1 of 1: L-aspartate oxidase (EC 1.4.3.16). Genes: C3Y98_09425 (A0A4Y9VP29)
  L-aspartate + O2 = iminosuccinate + H2O2 [RHEA:25876]

Sub-pathway: quinolinate from iminoaspartate
Step 1 of 1: quinolinate synthase (EC 2.5.1.72). Genes: nadA (C3Y98_03085, A0A4Y9VTF6)
  iminosuccinate + dihydroxyacetone phosphate = quinolinate + phosphate + 2 H2O + H(+) [RHEA:25888]

Sub-pathway: nicotinate D-ribonucleotide from quinolinate
Step 1 of 1: nicotinate-nucleotide diphosphorylase (carboxylating) (EC 2.4.2.19). Genes: C3Y98_00165 (A0A4Y9VV65)
  nicotinate beta-D-ribonucleotide + CO2 + diphosphate = quinolinate + 5-phospho-alpha-D-ribose 1-diphosphate + 2 H(+) [RHEA:12733]

Sub-pathway: deamido-NAD(+) from nicotinate D-ribonucleotide
Step 1 of 1: nicotinate-nucleotide adenylyltransferase (EC 2.7.7.18). Genes: nadD (C3Y98_00375, A0A4Y9VV96)
  nicotinate beta-D-ribonucleotide + ATP + H(+) = deamido-NAD(+) + diphosphate [RHEA:22860]

Sub-pathway: NAD(+) from deamido-NAD(+) (L-Gln route)
Step 1 of 1: NAD(+) synthase (glutamine-hydrolyzing) (EC 6.3.5.1). Genes: nadE (C3Y98_12605, A0A4Y9VPI3)
  deamido-NAD(+) + L-glutamine + ATP + H2O = L-glutamate + AMP + diphosphate + NAD(+) + H(+) [RHEA:24384]
